Alpha-ribazole biosynthesis in Paraburkholderia susongensis

Class: Nucleoside biosynthesis. Proteins placed by automatic annotation (unreviewed entries).

Sub-pathway: alpha-ribazole from 5,6-dimethylbenzimidazole
Step 1 of 2: nicotinate-nucleotide--dimethylbenzimidazole phosphoribosyltransferase (EC 2.4.2.21). Genes: cobT (SAMN06265784_104394, A0A1X7KWP1)
  5,6-dimethylbenzimidazole + nicotinate beta-D-ribonucleotide = alpha-ribazole 5'-phosphate + nicotinate + H(+) [RHEA:11196]
